One subsystem of Gut microbiome atlas model msp_1082, a genome-scale metabolic model of unclassified Clostridiales 1 (metagenomic species pangenome msp_1082): 4 reactions.
The model file names no subsystems; reactions are grouped by the subsystem or pathway that their identifiers have in BiGG, VMH, KEGG or MetaCyc, so a group may be only a fragment of its pathway.

1. ATP:D-glucose 6-phosphotransferase, EC 2.7.1.1, 2.7.1.2
   ATP + D-Glucose → ADP + D-glucose-6-phosphate  (cytosol)

2. myo-Inositol:NAD+ 2-oxidoreductase, EC 1.1.1.18
   NADH + H+ + 2-Inosose → NAD + L-Inositol  (cytosol)

3. 1D-myo-Inositol 3-phosphate phosphahydrolase, EC 3.1.3.25
   H2O + Inositol 3-phosphate → Phosphate + H+ + L-Inositol  (cytosol)

4. dTDPglucose 4,6-hydro-lyase, EC 4.2.1.46
   dTDPglucose → H2O + dTDP-4-oxo-6-deoxy-D-glucose  (cytosol)

Subsystem: Streptomycin biosynthesis